Tyrosine metabolism in Kandleria vitulina DSM 20405
Subsystem of AGORA2 Kandleria vitulina DSM 20405, a genome-scale metabolic model of Kandleria vitulina DSM 20405, version 2.01. It holds 4 reactions and 11 genes.
Reactions are grouped by the subsystem they have in other AGORA2 strains.

1. 3, 4-Dihydroxyphenylethyleneglycol:NAD+ Oxidoreductase, EC 1.1.1.1
   3,4-Dihydroxymandelaldehyde + H+ + NADH <=> 3,4-Dihydroxyphenylethyleneglycol + NAD+  (cytoplasm)
   Genes: g.241318.CDS.1521 or g.241318.CDS.1747 or g.241318.CDS.1157 or g.241318.CDS.1473 or g.241318.CDS.174

2. prephenate dehydrogenase, EC 1.3.1.12
   NAD+ + Prephenate => 3-(4-hydroxyphenyl)pyruvate + CO2 + NADH  (cytoplasm)
   Genes: g.241318.CDS.1988

3. Tyrosine Transaminase, EC 2.6.1.1, 2.6.1.5, 2.6.1.57, 2.6.1.9
   2-Oxoglutarate + L-tyrosine <=> 3-(4-hydroxyphenyl)pyruvate + L-glutamate  (cytoplasm)
   Genes: g.241318.CDS.513 or g.241318.CDS.764 or g.241318.CDS.383 or g.241318.CDS.1670 or (unknown gene and g.241318.CDS.1688)

4. PrephenateNADP+ oxidoreductase(decarboxylating), EC 1.3.1.13
   NADP+ + Prephenate => 3-(4-hydroxyphenyl)pyruvate + CO2 + NADPH  (cytoplasm)
   Genes: g.241318.CDS.1988